# Virion - Ebolavirus, Lyssavirus and Morbillivirus - Balaenoptera musculus (blue whale)
KEGG pathway bmus03265
Organism: Balaenoptera musculus (blue whale) (Eukaryotes > Animals > Mammals > Artiodactyla)
Projected from a reference pathway through KEGG orthologs, so not all of it need apply to this organism.
Class: Genetic Information Processing > Information processing in viruses

[Genes]
NGFR (118886158): tumor necrosis factor receptor superfamily member 16 [K02583]
118881047: membrane cofactor protein-like [K04007]
118881084: membrane cofactor protein-like [K04007]
118892282: membrane cofactor protein-like isoform X1 [K04007]
CHRNA1 (118897712): acetylcholine receptor subunit alpha [K04803]
NCAM2 (118894843): neural cell adhesion molecule [K06491]
NCAM1 (118899980): neural cell adhesion molecule [K06491]
SLAMF1 (118900766): signaling lymphocytic activation molecule family member 1 [K06536]
CD209 (118892886): C-type lectin domain family 4 member L/M [K06563]
NECTIN4 (118899627): poliovirus receptor-related 4 [K06593]
118886091: asialoglycoprotein receptor 1 isoform X1 [K10063]
NPC1 (118880202): Niemann-Pick C1 protein [K12385]
118895655: low affinity immunoglobulin gamma Fc receptor II-b [K12560]
